Protein modification > glycosylation > N-linked glycosylation > complex N-glycan maturation > class-II alpha-mannosidase II
Sorghum bicolor, MapMan bin assignment (PLAZA 5.0)

Identifier: 18.1.1.6.4
Parent bin: Protein modification > glycosylation > N-linked glycosylation > complex N-glycan maturation

Genes assigned to this bin (1):
- LOC8061493 (alpha-mannosidase 2)
